Gluconeogenesis in Shuttleworthella satelles DSM 14600

Class: Carbohydrate biosynthesis. Proteins placed by automatic annotation (unreviewed entries).

Member: fructose-bisphosphatase (EC 3.1.3.11). Genes: fbp (GCWU000342_02237, C4GDR3)
  beta-D-fructose 1,6-bisphosphate + H2O = beta-D-fructose 6-phosphate + phosphate [RHEA:11064]
Member: glucose-6-phosphate isomerase (EC 5.3.1.9). Genes: pgi (GCWU000342_02190, C4GDL7)
  alpha-D-glucose 6-phosphate = beta-D-fructose 6-phosphate [RHEA:11816]
Member: triose-phosphate isomerase (EC 5.3.1.1). Genes: tpiA (GCWU000342_00221, C4GA68), tpiA (GCWU000342_00898, C4GAE9)
  D-glyceraldehyde 3-phosphate = dihydroxyacetone phosphate [RHEA:18585]
Member: phosphoenolpyruvate carboxykinase (ATP) (EC 4.1.1.49). Genes: pckA (GCWU000342_00879, C4GAD1)
  oxaloacetate + ATP = phosphoenolpyruvate + ADP + CO2 [RHEA:18617]
Member: L-serine ammonia-lyase (EC 4.3.1.17). Genes: sdaAB (GCWU000342_00739, C4G9T4)
  L-serine = pyruvate + NH4(+) [RHEA:19169]
